A KEGG organism pathway
Organism: Thalassovita mediterranea (Prokaryotes > Bacteria > Alphaproteobacteria > Thalassovita)
Genes are placed on KEGG's reference pathway by orthology. The organism may not use every step.

Reactions
  L-Tyrosine => L-Tyrosyl-tRNA(Tyr). ATP + L-Tyrosine + tRNA(Tyr) <=> AMP + Diphosphate + L-Tyrosyl-tRNA(Tyr) (R02918, EC 6.1.1.1). Catalysed by tyrosyl-tRNA synthetase: tyrS (KUV46_13325).
  L-Alanine => L-Alanyl-tRNA. ATP + L-Alanine + tRNA(Ala) <=> AMP + Diphosphate + L-Alanyl-tRNA (R03038, EC 6.1.1.7). Catalysed by alanyl-tRNA synthetase: alaS (KUV46_02330).
  L-Arginine => L-Arginyl-tRNA(Arg). ATP + L-Arginine + tRNA(Arg) <=> AMP + Diphosphate + L-Arginyl-tRNA(Arg) (R03646, EC 6.1.1.19). Catalysed by arginyl-tRNA synthetase: argS (KUV46_09620).
  L-Asparaginyl-tRNA(Asn) => L-Aspartyl-tRNA(Asn). L-Asparaginyl-tRNA(Asn) + L-Glutamate + Orthophosphate + ADP <=> L-Aspartyl-tRNA(Asn) + L-Glutamine + ATP + H2O (R04212, EC 6.3.5.6). Catalysed by aspartyl-tRNA(Asn)/glutamyl-tRNA(Gln) amidotransferase subunit A: gatA (KUV46_14625); aspartyl-tRNA(Asn)/glutamyl-tRNA(Gln) amidotransferase subunit B: gatB (KUV46_14610); aspartyl-tRNA(Asn)/glutamyl-tRNA(Gln) amidotransferase subunit C: gatC (KUV46_14635).
  L-Cysteine => L-Cysteinyl-tRNA(Cys). ATP + L-Cysteine + tRNA(Cys) <=> AMP + Diphosphate + L-Cysteinyl-tRNA(Cys) (R03650, EC 6.1.1.16). Catalysed by cysteinyl-tRNA synthetase: cysS (KUV46_04685).
  Glutaminyl-tRNA => L-Glutamyl-tRNA(Gln). Glutaminyl-tRNA + L-Glutamate + Orthophosphate + ADP <=> L-Glutamyl-tRNA(Gln) + L-Glutamine + ATP + H2O (R03905, EC 6.3.5.7). Catalysed by aspartyl-tRNA(Asn)/glutamyl-tRNA(Gln) amidotransferase subunit A: gatA; aspartyl-tRNA(Asn)/glutamyl-tRNA(Gln) amidotransferase subunit B: gatB; aspartyl-tRNA(Asn)/glutamyl-tRNA(Gln) amidotransferase subunit C: gatC.
  Glycine => Glycyl-tRNA(Gly). ATP + Glycine + tRNA(Gly) <=> AMP + Diphosphate + Glycyl-tRNA(Gly) (R03654, EC 6.1.1.14). Catalysed by glycyl-tRNA synthetase alpha chain: KUV46_01120; glycyl-tRNA synthetase beta chain: glyS (KUV46_01110).
  L-Histidine => L-Histidyl-tRNA(His). ATP + L-Histidine + tRNA(His) <=> AMP + Diphosphate + L-Histidyl-tRNA(His) (R03655, EC 6.1.1.21). Catalysed by histidyl-tRNA synthetase: hisS (KUV46_11320).
  L-Isoleucine => L-Isoleucyl-tRNA(Ile). ATP + L-Isoleucine + tRNA(Ile) <=> AMP + Diphosphate + L-Isoleucyl-tRNA(Ile) (R03656, EC 6.1.1.5). Catalysed by isoleucyl-tRNA synthetase: ileS (KUV46_02495).
  L-Leucine => L-Leucyl-tRNA. ATP + L-Leucine + tRNA(Leu) <=> AMP + Diphosphate + L-Leucyl-tRNA (R03657, EC 6.1.1.4). Catalysed by leucyl-tRNA synthetase: leuS (KUV46_05860).
  L-Lysine => L-Lysyl-tRNA. ATP + L-Lysine + tRNA(Lys) <=> AMP + Diphosphate + L-Lysyl-tRNA (R03658, EC 6.1.1.6). Catalysed by lysyl-tRNA synthetase, class I: KUV46_08840.
  L-Methionine => L-Methionyl-tRNA. ATP + L-Methionine + tRNA(Met) <=> AMP + Diphosphate + L-Methionyl-tRNA (R03659, EC 6.1.1.10). Catalysed by methionyl-tRNA synthetase: metG (KUV46_12420).
  L-Methionyl-tRNA + 10-Formyltetrahydrofolate <=> Tetrahydrofolate + N-Formylmethionyl-tRNA (R03940, EC 2.1.2.9). Catalysed by methionyl-tRNA formyltransferase: KUV46_14850, fmt (KUV46_09365).
  L-Phenylalanine => L-Phenylalanyl-tRNA(Phe). ATP + L-Phenylalanine + tRNA(Phe) <=> AMP + Diphosphate + L-Phenylalanyl-tRNA(Phe) (R03660, EC 6.1.1.20). Catalysed by phenylalanyl-tRNA synthetase alpha chain: pheS (KUV46_08190); phenylalanyl-tRNA synthetase beta chain: pheT (KUV46_08200).
  L-Proline => L-Prolyl-tRNA(Pro). ATP + L-Proline + tRNA(Pro) <=> AMP + Diphosphate + L-Prolyl-tRNA(Pro) (R03661, EC 6.1.1.15). Catalysed by prolyl-tRNA synthetase: KUV46_13625.
  L-Serine => L-Seryl-tRNA(Ser). ATP + L-Serine + tRNA(Ser) <=> AMP + Diphosphate + L-Seryl-tRNA(Ser) (R03662, EC 6.1.1.11). Catalysed by seryl-tRNA synthetase: serS (KUV46_14205).
  L-Threonine => L-Threonyl-tRNA(Thr). ATP + L-Threonine + tRNA(Thr) <=> AMP + Diphosphate + L-Threonyl-tRNA(Thr) (R03663, EC 6.1.1.3). Catalysed by threonyl-tRNA synthetase: thrS (KUV46_04715).
  L-Tryptophan => L-Tryptophanyl-tRNA(Trp). ATP + L-Tryptophan + tRNA(Trp) <=> AMP + Diphosphate + L-Tryptophanyl-tRNA(Trp) (R03664, EC 6.1.1.2). Catalysed by tryptophanyl-tRNA synthetase: trpS (KUV46_04455).
  L-Valine => L-Valyl-tRNA(Val). ATP + L-Valine + tRNA(Val) <=> AMP + Diphosphate + L-Valyl-tRNA(Val) (R03665, EC 6.1.1.9). Catalysed by valyl-tRNA synthetase: KUV46_12570.
  L-Aspartate => L-Aspartyl-tRNA(Asp). tRNA(Asp) + L-Aspartate + ATP <=> L-Aspartyl-tRNA(Asp) + Diphosphate + AMP (R05577, EC 6.1.1.12). Catalysed by aspartyl-tRNA synthetase: aspS (KUV46_14470).
  L-Glutamate => L-Glutamyl-tRNA(Glu). tRNA(Glu) + L-Glutamate + ATP <=> L-Glutamyl-tRNA(Glu) + Diphosphate + AMP (R05578, EC 6.1.1.17). Catalysed by glutamyl-tRNA synthetase: gltX (KUV46_13530), gltX (KUV46_13855).
  L-Serine => L-Seryl-tRNA(Sec). ATP + L-Serine + tRNA(Sec) <=> AMP + Diphosphate + L-Seryl-tRNA(Sec) (R08218, EC 6.1.1.11). Catalysed by seryl-tRNA synthetase: serS.

Other genes on the map
  KUV46_10155: tRNA-Ala [K14218]
  KUV46_07045: tRNA-Ala [K14218]
  KUV46_07410: tRNA-Arg [K14219]
  KUV46_09135: tRNA-Arg [K14219]
  KUV46_03860: tRNA-Arg [K14219]
  KUV46_13745: tRNA-Arg [K14219]
  KUV46_12520: tRNA-Asn [K14220]
  KUV46_13130: tRNA-Asp [K14221]
  KUV46_12550: tRNA-Cys [K14222]
  KUV46_15380: tRNA-Gln [K14223]
  KUV46_13775: tRNA-Glu [K14224]
  KUV46_06150: tRNA-Gly [K14225]
  KUV46_07480: tRNA-Gly [K14225]
  KUV46_07435: tRNA-Gly [K14225]
  KUV46_11015: tRNA-His [K14226]
  KUV46_10150: tRNA-Ile [K14227]
  KUV46_12805: tRNA-Leu [K14228]
  KUV46_10675: tRNA-Leu [K14228]
  KUV46_00825: tRNA-Leu [K14228]
  KUV46_03955: tRNA-Leu [K14228]
  KUV46_15550: tRNA-Leu [K14228]
  KUV46_11910: tRNA-Lys [K14229]
  KUV46_12105: tRNA-Lys [K14229]
  KUV46_10170: tRNA-Met [K14230]
  KUV46_01620: tRNA-Ile [K14230]
  KUV46_01830: tRNA-Met [K14230]
  KUV46_13735: tRNA-Phe [K14231]
  KUV46_13145: tRNA-Pro [K14232]
  KUV46_15385: tRNA-Pro [K14232]
  KUV46_13755: tRNA-Pro [K14232]
  KUV46_10605: tRNA-Ser [K14233]
  KUV46_06300: tRNA-Ser [K14233]
  KUV46_03000: tRNA-Ser [K14233]
  KUV46_12980: tRNA-Ser [K14233]
  KUV46_06570: tRNA-Thr [K14234]
  KUV46_12435: tRNA-Thr [K14234]
  KUV46_11770: tRNA-Thr [K14234]
  KUV46_15430: tRNA-Trp [K14235]
  KUV46_07440: tRNA-Tyr [K14236]
  KUV46_13925: tRNA-Val [K14237]
  KUV46_04420: tRNA-Val [K14237]
  KUV46_12850: tRNA-Val [K14237]

The pathway described above: Aminoacyl-tRNA biosynthesis - Thalassovita mediterranea
KEGG pathway tmd00970
Class: Genetic Information Processing > Translation
